Organism: Homo sapiens

Components:
1. GABRB3 (Gamma-aminobutyric acid receptor subunit beta-3, UniProt P28472)
2. GABRB2 (Gamma-aminobutyric acid receptor subunit beta-2, UniProt P47870)
3. GABRA6 (Gamma-aminobutyric acid receptor subunit alpha-6, UniProt Q16445)

hu.MAP: huMAP3_03546.1
Evidence: machine learning method evidence used in automatic assertion (ECO:0008004)

Complex: Predicted complex GABRA6-GABRB2-GABRB3
Complex Portal accession: CPX-11785